Calvin cycle in Capsicum baccatum

Class: Carbohydrate biosynthesis. Proteins placed by automatic annotation (unreviewed entries).

Member: phosphoribulokinase (EC 2.7.1.19). Genes: CQW23_00854 (A0A2G2XMA2)
  D-ribulose 5-phosphate + ATP = D-ribulose 1,5-bisphosphate + ADP + H(+) [RHEA:19365]
